Glycerol degradation via glycerol kinase pathway in Gallibacterium genomosp. 2

Class: Polyol metabolism. Proteins placed by automatic annotation (unreviewed entries).

Sub-pathway: sn-glycerol 3-phosphate from glycerol
Step 1 of 1: glycerol kinase (EC 2.7.1.30). Genes: glpK (P375_04125, A0A0A2XPR9)
  glycerol + ATP = sn-glycerol 3-phosphate + ADP + H(+) [RHEA:21644]

Sub-pathway: glycerone phosphate from sn-glycerol 3-phosphate (anaerobic route)
Step 1 of 1: glycerol-3-phosphate dehydrogenase (EC 1.1.5.3). Genes: P375_04720 (A0A0A2XKB4), glpB (P375_04715, A0A0A2XQ41)
  a quinone + sn-glycerol 3-phosphate = dihydroxyacetone phosphate + a quinol [RHEA:18977]
